Na+-translocating Fd:NADH oxidoreductase in Phreatobacter cathodiphilus S-12

Genome GCF_003008515.1 (Alphaproteobacteria); 1 of 6 orthologous groups present.

- RnfB, Na+-translocating ferredoxin:NAD+ oxidoreductase RNF, RnfB subunit (COG2878; EC 7.2.1.2): C6569_RS07425 (WP_106748248.1, 532 aa)
Not found in this genome: RnfA (COG4657), RnfC (COG4656), RnfD (COG4658), RnfE (COG4660), RnfG (COG4659)
